Organism: Cryomorphaceae bacterium ECT2AJA-044, genome GCA_017798125.1 (Bacteroidota); 6 of 7 orthologous groups of one pathway present.

- NqrA, Na+-transporting NADH:ubiquinone oxidoreductase, subunit NqrA (COG1726; EC 7.2.1.1): HZ996_06585 (QTN38828.1, 450 aa)
- NqrB, Na+-transporting NADH:ubiquinone oxidoreductase, subunit NqrB (COG1805; EC 7.2.1.1): HZ996_06590 (QTN38829.1, 393 aa)
- NqrC, Na+-transporting NADH:ubiquinone oxidoreductase, subunit NqrC (COG2869; EC 7.2.1.1): HZ996_06595 (QTN38830.1, 242 aa)
- NqrD, Na+-transporting NADH:ubiquinone oxidoreductase, subunit NqrD (COG1347; EC 7.2.1.1): HZ996_06600 (QTN38831.1, 238 aa)
- NqrE, Na+-transporting NADH:ubiquinone oxidoreductase, subunit NqrE (COG2209; EC 7.2.1.1): HZ996_06605 (QTN38832.1, 205 aa)
- NqrF, Na+-transporting NADH:ubiquinone oxidoreductase, subunit NqrF (COG2871; EC 7.2.1.1): HZ996_06610 (QTN38833.1, 418 aa)
Not found in this genome: NqrM (COG2991)

Pathway or system: Na+-translocating NADH dehydrogenase.
